# Degradation of flavonoids - Companilactobacillus heilongjiangensis
KEGG pathway lhi00946
Organism: Companilactobacillus heilongjiangensis (Prokaryotes > Bacteria > Bacilli > Companilactobacillus)
Projected from a reference pathway through KEGG orthologs, so not all of it need apply to this organism.
Class: Metabolism > Biosynthesis of other secondary metabolites

[Reactions]
* Daidzin => Daidzein. Daidzin + H2O <=> Daidzein + beta-D-Glucose (R13051, EC 3.2.1.21). Catalysed by beta-glucosidase: JP39_03520.
* Genistin => Genistein. Genistin + H2O <=> Genistein + beta-D-Glucose (R13052, EC 3.2.1.21). Catalysed by beta-glucosidase: JP39_03520.
* Isoquercitrin => Quercetin. Isoquercitrin + H2O <=> Quercetin + beta-D-Glucose (R13065, EC 3.2.1.21). Catalysed by beta-glucosidase: JP39_03520.
* Naringenin 7-O-beta-D-glucoside => Naringenin. Naringenin 7-O-beta-D-glucoside + H2O <=> Naringenin + beta-D-Glucose (R13081, EC 3.2.1.21). Catalysed by beta-glucosidase: JP39_03520.
